Glutamine biosynthesis in Candidatus Nitrosarchaeum limnium SFB1

Genome GCA_000204585.1 (Nitrososphaerota); 2 of 6 orthologous groups present.

- GdhA, Glutamate dehydrogenase (COG0334; EC 1.4.1.2;EC 1.4.1.4): Nlim_1041 (EGG42027.1, 424 aa)
- GlnA, Glutamine synthetase (COG0174; EC 6.3.1.2): Nlim_0893 (EGG42247.1, 480 aa), Nlim_1523 (EGG41724.1, 429 aa)
Not found in this genome: GltB1 (COG0067), GltB2 (COG0069), GltB3 (COG0070), GltD (COG0493)
